# Nicotinate and nicotinamide metabolism - Mannheimia haemolytica USDA-ARS-USMARC-183
KEGG pathway mhq00760
Organism: Mannheimia haemolytica USDA-ARS-USMARC-183 (Prokaryotes > Bacteria > other Gammaproteobacteria > Mannheimia)
Genes are placed on KEGG's reference pathway by orthology. The organism may not use every step.
Class: Metabolism > Metabolism of cofactors and vitamins

Reactions:
- Nicotinate D-ribonucleotide <=> Deamino-NAD+. ATP + Nicotinate D-ribonucleotide <=> Diphosphate + Deamino-NAD+ (R03005, EC 2.7.7.1). Catalysed by HTH-type transcriptional regulator, transcriptional repressor of NAD biosynthesis genes: D650_23570.
- Succinate semialdehyde => Succinate. Succinate semialdehyde + NAD+ + H2O <=> Succinate + NADH + H+ (R00713, EC 1.2.1.16). Catalysed by succinate-semialdehyde dehydrogenase / glutarate-semialdehyde dehydrogenase: gabD (D650_25800).
- Succinate semialdehyde => Succinate. Succinate semialdehyde + NADP+ + H2O <=> Succinate + NADPH + H+ (R00714, EC 1.2.1.16, 1.2.1.79). Catalysed by succinate-semialdehyde dehydrogenase / glutarate-semialdehyde dehydrogenase: gabD.
- Nicotinate D-ribonucleotide => Nicotinate D-ribonucleoside. Nicotinate D-ribonucleotide + H2O <=> Nicotinate D-ribonucleoside + Orthophosphate (R03346, EC 3.1.3.5). Catalysed by 5'/3'-nucleotidase: D650_4060; 5'-nucleotidase / UDP-sugar diphosphatase: ushA (D650_11850).
- Nicotinate D-ribonucleoside <=> Nicotinate. Nicotinate D-ribonucleoside + Orthophosphate <=> Nicotinate + alpha-D-Ribose 1-phosphate + H+ (R02295, EC 2.4.2.1). Catalysed by purine-nucleoside phosphorylase: deoD (D650_8150).
- Deamino-NAD+ => Nicotinate D-ribonucleotide. Deamino-NAD+ + H2O <=> AMP + Nicotinate D-ribonucleotide (R03004, EC 3.6.1.22). Catalysed by NAD+ diphosphatase: D650_22960.
- NAD+ => Nicotinamide D-ribonucleotide. NAD+ + H2O <=> AMP + Nicotinamide D-ribonucleotide (R00103, EC 3.6.1.22). Catalysed by NAD+ diphosphatase: D650_22960.
- Nicotinamide D-ribonucleotide <=> NAD+. ATP + Nicotinamide D-ribonucleotide <=> Diphosphate + NAD+ (R00137, EC 2.7.7.1). Catalysed by HTH-type transcriptional regulator, transcriptional repressor of NAD biosynthesis genes: D650_23570.
- NAD+ => NADP+. ATP + NAD+ <=> ADP + NADP+ (R00104, EC 2.7.1.23). Catalysed by NAD+ kinase: D650_6310.
- NAD+ <=> NADP+. NADPH + NAD+ + H+ <=> NADP+ + NADH + H+ (R13176, EC 7.1.1.1). Catalysed by proton-translocating NAD(P)+ transhydrogenase subunit alpha: pntA (D650_17250); proton-translocating NAD(P)+ transhydrogenase subunit beta: D650_17240.
- Nicotinamide D-ribonucleotide <=> Nicotinamide. Nicotinamide D-ribonucleotide + Diphosphate <=> Nicotinamide + 5-Phospho-alpha-D-ribose 1-diphosphate (R01271, EC 2.4.2.12). Catalysed by nicotinamide phosphoribosyltransferase: D650_11180.
- Nicotinamide D-ribonucleotide => Nicotinamide-beta-riboside. Nicotinamide D-ribonucleotide + H2O <=> Nicotinamide-beta-riboside + Orthophosphate (R02323, EC 3.1.3.5). Catalysed by 5'/3'-nucleotidase: D650_4060; 5'-nucleotidase / UDP-sugar diphosphatase: ushA.
- Nicotinamide-beta-riboside <=> Nicotinamide. Nicotinamide-beta-riboside + Orthophosphate <=> Nicotinamide + alpha-D-Ribose 1-phosphate (R02294, EC 2.4.2.1). Catalysed by purine-nucleoside phosphorylase: deoD.
- Nicotinamide-beta-riboside => Nicotinamide D-ribonucleotide. ATP + Nicotinamide-beta-riboside <=> ADP + Nicotinamide D-ribonucleotide (R02324, EC 2.7.1.22). Catalysed by HTH-type transcriptional regulator, transcriptional repressor of NAD biosynthesis genes: D650_23570.

Compounds on the reference map, across all species:
NAD+; NADP+; Pyruvate; Succinate; L-Aspartate; Glycerone phosphate; Fumarate; Nicotinamide; Propanoate; Succinate semialdehyde; Nicotinate; 4-Aminobutanoate; Nicotinamide D-ribonucleotide; Nicotine; Deamino-NAD+; 2,3-Dimethylmaleate; 6-Hydroxynicotinate; (S)-6-Hydroxynicotine; 2,5-Dihydroxypyridine; Nicotinate D-ribonucleotide; 6-Hydroxypseudooxynicotine; Maleic acid; Maleamate; Methylitaconate; 1-Methylnicotinamide; 2-Methyleneglutarate; (R)-6-Hydroxynicotine; 2,6-Dihydroxypyridine; Nicotinamide-beta-riboside; 2,3,6-Trihydroxypyridine; (2R,3S)-2,3-Dimethylmalate; Quinolinate; 6-Oxo-1,4,5,6-tetrahydronicotinate; Nicotinurate; Iminoaspartate; Nicotinate D-ribonucleoside; N1-Methyl-2-pyridone-5-carboxamide; N1-Methyl-4-pyridone-5-carboxamide; 1-Methylpyrrolinium; 2,6-Dihydroxynicotinate; 2,6-Dihydroxypseudooxynicotine; 4-Methylaminobutyrate; 2,6-Dihydroxy-N-methylmyosmine; Blue pigment; 2-Formylglutarate; (R)-Nicotine; (S)-2-(Hydroxymethyl)glutarate; N-Formylmaleamic acid; 4-Oxo-1-(3-pyridyl)-1-butanone; 3-Succinoylpyridine; 6-Hydroxy-3-succinoylpyridine; Pseudooxynicotine; 3,3'-Bipyridine-2,2',5,5',6,6'-hexol; 5-(N-Methyl-4,5-dihydro-1H-pyrrol-2-yl)pyridin-2-ol; N-Methylmyosmine

Related pathways:
- Citrate cycle (TCA cycle); Alanine, aspartate and glutamate metabolism; Tryptophan metabolism; Pyruvate metabolism; C5-Branched dibasic acid metabolism
